Organism: Ketobacter alkanivorans. Proteins placed by automatic annotation (unreviewed entries).

Sub-pathway: S-adenosylmethioninamine from S-adenosyl-L-methionine
Step 1 of 1: adenosylmethionine decarboxylase (EC 4.1.1.50). Genes: speD (Kalk_07245, A0A2K9LJ01)
  S-adenosyl-L-methionine + H(+) = S-adenosyl 3-(methylsulfanyl)propylamine + CO2 [RHEA:15981]

Pathway: S-adenosylmethioninamine biosynthesis (amine and polyamine biosynthesis) in Ketobacter alkanivorans.
